Protein glycosylation in Nocardia ignorata

Class: Protein modification. Proteins placed by automatic annotation (unreviewed entries).

Other members. Genes: DFR75_1011649 (A0A4R6PY77)
